Protein glycosylation in Saccharothrix australiensis

Class: Protein modification. Proteins placed by automatic annotation (unreviewed entries).

Other members. Genes: C8E97_1000 (A0A495VTD8)
